A KEGG organism pathway
Organism: Paenibacillus elgii (Prokaryotes > Bacteria > Bacilli > Paenibacillus)
The steps and any description are KEGG's general ones. This genome's genes are matched to them by orthology.
Only part of this genome's gene assignments is listed here.

## Reaction sequence 1 (genes listed for only part of it)
(1) Phosphoenolpyruvate + D-Erythrose 4-phosphate => 2-Dehydro-3-deoxy-D-arabino-heptonate 7-phosphate. Phosphoenolpyruvate + D-Erythrose 4-phosphate + H2O <=> 2-Dehydro-3-deoxy-D-arabino-heptonate 7-phosphate + Orthophosphate (R01826, EC 2.5.1.54). Catalysed by 3-deoxy-7-phosphoheptulonate synthase: aroF (ACJ7K1_06475).
(2) 2-Dehydro-3-deoxy-D-arabino-heptonate 7-phosphate => 3-Dehydroquinate. 2-Dehydro-3-deoxy-D-arabino-heptonate 7-phosphate <=> 3-Dehydroquinate + Orthophosphate (R03083, EC 4.2.3.4). Catalysed by 3-dehydroquinate synthase: aroB (ACJ7K1_12575).
(3) 3-Dehydroquinate <=> 3-Dehydroshikimate. 3-Dehydroquinate <=> 3-Dehydroshikimate + H2O (R03084, EC 4.2.1.10). Catalysed by 3-dehydroquinate dehydratase II: aroQ (ACJ7K1_11185).
(4) 3-Dehydroshikimate <=> Shikimate. Reaction R02413.
(5) Shikimate => Shikimate 3-phosphate. Reaction R02412.
(6) Shikimate 3-phosphate <=> 5-O-(1-Carboxyvinyl)-3-phosphoshikimate. Phosphoenolpyruvate + Shikimate 3-phosphate <=> Orthophosphate + 5-O-(1-Carboxyvinyl)-3-phosphoshikimate (R03460, EC 2.5.1.19). Catalysed by 3-phosphoshikimate 1-carboxyvinyltransferase: aroA (ACJ7K1_19610).
(7) 5-O-(1-Carboxyvinyl)-3-phosphoshikimate => Chorismate. 5-O-(1-Carboxyvinyl)-3-phosphoshikimate <=> Chorismate + Orthophosphate (R01714, EC 4.2.3.5). Catalysed by chorismate synthase: aroC (ACJ7K1_12570).

## Reaction sequence 2
(1) Chorismate <=> Prephenate (R01715, EC 5.4.99.5). Catalysed by chorismate mutase: aroH (ACJ7K1_12580).
(2) Prephenate => Phenylpyruvate. Prephenate <=> Phenylpyruvate + H2O + CO2 (R01373, EC 4.2.1.51). Catalysed by prephenate dehydratase: pheA (ACJ7K1_22575).
(3) Phenylpyruvate <=> L-Phenylalanine. L-Phenylalanine + 2-Oxoglutarate <=> Phenylpyruvate + L-Glutamate (R00694, EC 2.6.1.9). Catalysed by histidinol-phosphate aminotransferase: hisC (ACJ7K1_11310), hisC (ACJ7K1_12615), hisC (ACJ7K1_21880).

## Further reactions
  Chorismate => Anthranilate. Chorismate + Ammonia <=> Anthranilate + Pyruvate + H2O (R00985, EC 4.1.3.27). Catalysed by anthranilate synthase component I: trpE (ACJ7K1_12585).
  Chorismate => Anthranilate. Chorismate + L-Glutamine <=> Anthranilate + Pyruvate + L-Glutamate (R00986, EC 4.1.3.27). Catalysed by anthranilate synthase component I: trpE.
  Indoleglycerol phosphate <=> L-Tryptophan. L-Serine + Indoleglycerol phosphate <=> L-Tryptophan + D-Glyceraldehyde 3-phosphate + H2O (R02722, EC 4.2.1.20). Catalysed by tryptophan synthase alpha chain: trpA (ACJ7K1_12610).
  3-(4-Hydroxyphenyl)pyruvate <=> L-Tyrosine. L-Tyrosine + 2-Oxoglutarate <=> 3-(4-Hydroxyphenyl)pyruvate + L-Glutamate (R00734, EC 2.6.1.9). Catalysed by histidinol-phosphate aminotransferase: hisC.
  L-Arogenate => L-Phenylalanine. L-Arogenate <=> L-Phenylalanine + H2O + CO2 (R00691, EC 4.2.1.51). Catalysed by prephenate dehydratase: pheA.
  Indoleglycerol phosphate <=> Indole. Indoleglycerol phosphate <=> Indole + D-Glyceraldehyde 3-phosphate (R02340, EC 4.2.1.20). Catalysed by tryptophan synthase alpha chain: trpA.
  Indole => L-Tryptophan. L-Serine + Indole <=> L-Tryptophan + H2O (R00674, EC 4.2.1.20). Catalysed by tryptophan synthase alpha chain: trpA.
  L-Phenylalanine <=> Phenylpyruvate. L-Phenylalanine + H2O + NAD+ <=> Phenylpyruvate + Ammonia + NADH + H+ (R00688, EC 1.4.1.20). Catalysed by phenylalanine dehydrogenase: ACJ7K1_06300.
  3-(4-Hydroxyphenyl)pyruvate <=> L-Tyrosine. L-Tyrosine + H2O + NAD+ <=> 3-(4-Hydroxyphenyl)pyruvate + Ammonia + NADH + H+ (R09830, EC 1.4.1.20). Catalysed by phenylalanine dehydrogenase: ACJ7K1_06300.

This pathway is Phenylalanine, tyrosine and tryptophan biosynthesis - Paenibacillus elgii.
KEGG pathway pelg00400
Class: Metabolism > Amino acid metabolism

## Modules complete in this genome
  Shikimate pathway, phosphoenolpyruvate + erythrose-4P => chorismate (M00022)
